MapMan bin: Protein translocation > chloroplast > inner envelope TIC translocation system
Species: Lolium perenne
Database: MapMan bin assignment (PLAZA 5.0)
Identifier: 23.1.3
Parent bin: Protein translocation > chloroplast
Child terms with annotated genes: Protein translocation > chloroplast > inner envelope TIC translocation system > TIC-20 complex (2); Protein translocation > chloroplast > inner envelope TIC translocation system > translocation channel (Tic110) (2); Protein translocation > chloroplast > inner envelope TIC translocation system > co-chaperone (Tic40) (1); Protein translocation > chloroplast > inner envelope TIC translocation system > AAA-ATPase motor complex (2); Protein translocation > chloroplast > inner envelope TIC translocation system > redox regulon complex (4); Protein translocation > chloroplast > inner envelope TIC translocation system > regulatory factor (Tic22) (2); Protein translocation > chloroplast > inner envelope TIC translocation system > TOC-TIC interconnecting protein (Tic236) (1)

Protein translocation > chloroplast > inner envelope TIC translocation system > TIC-20 complex (2):
V3.Lp_chr2_0G6530, V3.Lp_chr6_0G11870

Protein translocation > chloroplast > inner envelope TIC translocation system > translocation channel (Tic110) (2):
V3.Lp_chr1_0G9044, V3.Lp_chr1_0G9046

Protein translocation > chloroplast > inner envelope TIC translocation system > co-chaperone (Tic40) (1):
- V3.Lp_chr2_0G17132

Protein translocation > chloroplast > inner envelope TIC translocation system > AAA-ATPase motor complex (2):
V3.Lp_chr2_0G15508, V3.Lp_chr7_0.1G5486

Protein translocation > chloroplast > inner envelope TIC translocation system > redox regulon complex (4):
V3.Lp_chr6_0G3194 V3.Lp_chr6_0G18354 V3.Lp_chr5_0G15630 V3.Lp_chr6_0G3200

Protein translocation > chloroplast > inner envelope TIC translocation system > regulatory factor (Tic22) (2):
V3.Lp_chr7_0.1G4414, V3.Lp_chr7_0.1G1960

Protein translocation > chloroplast > inner envelope TIC translocation system > TOC-TIC interconnecting protein (Tic236) (1):
- V3.Lp_chr3_0G9034
